Betaine biosynthesis via choline pathway in Acinetobacter puyangensis

Class: Amine and polyamine biosynthesis. Proteins placed by automatic annotation (unreviewed entries).

Sub-pathway: betaine from betaine aldehyde
Step 1 of 1: betaine-aldehyde dehydrogenase (EC 1.2.1.8); choline dehydrogenase (EC 1.1.99.1). Genes: betA (SAMN05421731_101336, A0A240E5Z5)
  betaine aldehyde + NAD(+) + H2O = glycine betaine + NADH + 2 H(+) [RHEA:15305]
  choline + A = betaine aldehyde + AH2 [RHEA:17433]
Step 1 of 1: betaine-aldehyde dehydrogenase (EC 1.2.1.8). Genes: betB (SAMN05421731_101337, A0A240E447)
  betaine aldehyde + NAD(+) + H2O = glycine betaine + NADH + 2 H(+) [RHEA:15305]
  betaine aldehyde + NADP(+) + H2O = glycine betaine + NADPH + 2 H(+) [RHEA:30067]

Not placed at a step:
Other members. Genes: betI (SAMN05421731_101338, A0A240E3Y3)
